Secondary metabolism > phenolics > p-coumaroyl-CoA biosynthesis
Spirodela polyrhiza, MapMan bin assignment (MapMan store resource 545)

Identifier: 9.2.1
Parent bin: Secondary metabolism > phenolics
Child terms with annotated genes: Secondary metabolism > phenolics > p-coumaroyl-CoA biosynthesis > phenylalanine ammonia lyase activity (10); Secondary metabolism > phenolics > p-coumaroyl-CoA biosynthesis > cinnamate 4-hydroxylase (C4H) (2); Secondary metabolism > phenolics > p-coumaroyl-CoA biosynthesis > p-coumarate:CoA ligase (4CL) (4)

Secondary metabolism > phenolics > p-coumaroyl-CoA biosynthesis > phenylalanine ammonia lyase activity (10):
spipo21g0002800, spipo21g0012700, spipo15g0044700, spipo21g0012900, spipo11g0025500, spipo1g0003500, spipo4g0082600, spipo24g0017300, spipo3g0095700, spipo21g0012800

Secondary metabolism > phenolics > p-coumaroyl-CoA biosynthesis > cinnamate 4-hydroxylase (C4H) (2):
- spipo29g0013100
- spipo6g0058400

Secondary metabolism > phenolics > p-coumaroyl-CoA biosynthesis > p-coumarate:CoA ligase (4CL) (4):
spipo5g0067700 spipo5g0006100 spipo12g0053800 spipo10g0010700
